Peptidoglycan biosynthesis in Legionella antarctica

Class: Cell wall biogenesis. Proteins placed by automatic annotation (unreviewed entries).

Member: D-alanine--D-alanine ligase (EC 6.3.2.4). Genes: ddl (TUM19329_06140, A0A6F8T202)
  2 D-alanine + ATP = D-alanyl-D-alanine + ADP + phosphate + H(+) [RHEA:11224]
Member: UDP-N-acetylmuramate dehydrogenase (EC 1.3.1.98). Genes: murB_1 (TUM19329_06130, A0A6F8T2L1), murB_2 (TUM19329_15130, A0A6F8T548)
  UDP-N-acetyl-alpha-D-muramate + NADP(+) = UDP-N-acetyl-3-O-(1-carboxyvinyl)-alpha-D-glucosamine + NADPH + H(+) [RHEA:12248]
Member: glutamate racemase (EC 5.1.1.3). Genes: murI (TUM19329_09130, A0A6F8T3F4)
  L-glutamate = D-glutamate [RHEA:12813]
Member: UDP-N-acetylmuramoyl-L-alanine--D-glutamate ligase (EC 6.3.2.9). Genes: murD (TUM19329_06100, A0A6F8T1D9)
  UDP-N-acetyl-alpha-D-muramoyl-L-alanine + D-glutamate + ATP = UDP-N-acetyl-alpha-D-muramoyl-L-alanyl-D-glutamate + ADP + phosphate + H(+) [RHEA:16429]
Member: UDP-N-acetylglucosamine 1-carboxyvinyltransferase (EC 2.5.1.7). Genes: murA (TUM19329_14320, A0A6F8T3M9)
  phosphoenolpyruvate + UDP-N-acetyl-alpha-D-glucosamine = UDP-N-acetyl-3-O-(1-carboxyvinyl)-alpha-D-glucosamine + phosphate [RHEA:18681]
Member: UDP-N-acetylmuramate--L-alanine ligase (EC 6.3.2.8). Genes: murC (TUM19329_06120, A0A6F8T1A7)
  UDP-N-acetyl-alpha-D-muramate + L-alanine + ATP = UDP-N-acetyl-alpha-D-muramoyl-L-alanine + ADP + phosphate + H(+) [RHEA:23372]
Member: UDP-N-acetylmuramoyl-L-alanyl-D-glutamate--2,6-diaminopimelate ligase (EC 6.3.2.13). Genes: murE (TUM19329_22880, A0A6F8T6Z2)
  UDP-N-acetyl-alpha-D-muramoyl-L-alanyl-D-glutamate + meso-2,6-diaminopimelate + ATP = UDP-N-acetyl-alpha-D-muramoyl-L-alanyl-gamma-D-glutamyl-meso-2,6-diaminopimelate + ADP + phosphate + H(+) [RHEA:23676]
Member: peptidoglycan glycosyltransferase (EC 2.4.99.28). Genes: ftsW (TUM19329_06110, A0A6F8T265), rodA (TUM19329_16800, A0A6F8T4E5), ponA (TUM19329_22800, A0A6F8T636), TUM19329_18170 (A0A6F8T667)
  [GlcNAc-(1->4)-Mur2Ac(oyl-L-Ala-gamma-D-Glu-L-Lys-D-Ala-D-Ala)](n)-di-trans,octa-cis-undecaprenyl diphosphate + beta-D-GlcNAc-(1->4)-Mur2Ac(oyl-L-Ala-gamma-D-Glu-L-Lys-D-Ala-D-Ala)-di-trans,octa-cis-undecaprenyl diphosphate = [GlcNAc-(1->4)-Mur2Ac(oyl-L-Ala-gamma-D-Glu-L-Lys-D-Ala-D-Ala)](n+1)-di-trans,octa-cis-undecaprenyl diphosphate + di-trans,octa-cis-undecaprenyl diphosphate + H(+) [RHEA:23708]
Member: UDP-N-acetylmuramoyl-tripeptide--D-alanyl-D-alanine ligase (EC 6.3.2.10). Genes: murF (TUM19329_06080, A0A6F8T248)
  D-alanyl-D-alanine + UDP-N-acetyl-alpha-D-muramoyl-L-alanyl-gamma-D-glutamyl-meso-2,6-diaminopimelate + ATP = UDP-N-acetyl-alpha-D-muramoyl-L-alanyl-gamma-D-glutamyl-meso-2,6-diaminopimeloyl-D-alanyl-D-alanine + ADP + phosphate + H(+) [RHEA:28374]
Member: phospho-N-acetylmuramoyl-pentapeptide-transferase (EC 2.7.8.13). Genes: mraY (TUM19329_06090, A0A6F8T1I3)
  UDP-N-acetyl-alpha-D-muramoyl-L-alanyl-gamma-D-glutamyl-meso-2,6-diaminopimeloyl-D-alanyl-D-alanine + di-trans,octa-cis-undecaprenyl phosphate = di-trans,octa-cis-undecaprenyl diphospho-N-acetyl-alpha-D-muramoyl-L-alanyl-D-glutamyl-meso-2,6-diaminopimeloyl-D-alanyl-D-alanine + UMP [RHEA:28386]
Member: undecaprenyldiphospho-muramoylpentapeptide beta-N-acetylglucosaminyltransferase (EC 2.4.1.227). Genes: murG (TUM19329_13680, A0A6F8T4C1)
  di-trans,octa-cis-undecaprenyl diphospho-N-acetyl-alpha-D-muramoyl-L-alanyl-D-glutamyl-meso-2,6-diaminopimeloyl-D-alanyl-D-alanine + UDP-N-acetyl-alpha-D-glucosamine = di-trans,octa-cis-undecaprenyl diphospho-[N-acetyl-alpha-D-glucosaminyl-(1->4)]-N-acetyl-alpha-D-muramoyl-L-alanyl-D-glutamyl-meso-2,6-diaminopimeloyl-D-alanyl-D-alanine + UDP + H(+) [RHEA:31227]
Other members. Genes: enhA_1 (TUM19329_05660, A0A6F8T0M6), mviN (TUM19329_05700, A0A6F8T195), TUM19329_11040 (A0A6F8T3G0), TUM19329_18560 (A0A6F8T485), TUM19329_20560 (A0A6F8T4T0), enhA_2 (TUM19329_16330, A0A6F8T5G7), TUM19329_18430 (A0A6F8T622), pbpB (TUM19329_22890, A0A6F8T695), enhA_3 (TUM19329_22940, A0A6F8T6U5), enhA_4 (TUM19329_27850, A0A6F8T6W6)
